pseudouridine degradation

Organism: Salvia miltiorrhiza Bunge
Source: RedsageCyc enzyme list, placed on PMN pathways by enzyme name (computationally predicted pathway/genome database)

Steps:
1. pseudouridine + ATP => H+ + pseudouridine 5'-phosphate + ADP (EC 2.7.1.83; PSEUDOURIDINE-KINASE-RXN)
   enzyme: pseudouridine kinase, encoded by SMIL_00020523
2. H2O + pseudouridine 5'-phosphate => D-ribofuranose 5-phosphate + uracil (EC 4.2.1.70; RXN0-5398)
   enzyme: pseudouridine-5'-phosphate glycosidase, encoded by SMIL_00000752, SMIL_00001488

Genes (3): SMIL_00020523, SMIL_00000752, SMIL_00001488

Identifier: PWY-6019
Pathway class: Purine Nucleotide Degradation
Evidence in the reference record: computational

Summary (from the reference record of this pathway):
A bewildering number of post-transcriptional modifications are introduced into cellular RNAs by different enzymes [PMID 12581659]. The most abundant post-transcriptional nucleobase modification in cellular RNAs is the isomerization of uridine to pseudouridine, which is carried out by the enzyme pseudouridine synthase in a reaction that does not require any cofactors. In pseudouridine uracil is bound to the to ribose through C5 rather than through N1 as is the case for uridine. The synthase severs the normal glycosidic C-N bond of uridine, flips the uracil moiety along its N3-C6 axis, and forms a glycosidic C-C bond with C5. Pseudouridine is one of few molecules that have a glycosidic C-C bond.

Pseudouridine synthases belong to four different families, which are represented in Escherichia coli by the truA, truB, rluA and rsuA. The only sequence element that is absolutely conserved among the four families of enzymes is a catalytic aspartic acid [PMID 9425056, 11720289, 10428788].

Pseudouridylation is found in organisms from all kingdoms. Mammalian rRNA contains about 100 pseudouridines per ribosome, and tRNAs contain an average of 3 - 4 pseudouridines. While many eukaryotes possess the ability to degrade pseudouridine, mammals appear to have lost this ability, and pseudouridine is excreted in their urine.

Pseudouridine has been shown to serve as a source of uracil for a strain of Escherichia coli that is deficient in pyrimidine synthesis [PMID 4882030]. It was shown that pseudouridine was first phosphorylated by a kinase to pseudouridine 5'-phosphate [PMID 4334133], followed by hydrolysis to D-ribose 5-phosphate and uracil [PMID 4912525]. The genes encoding these two enzymes have been discovered in Escherichia coli UTI89, a uropathogenic strain [PMID 18591240]. The genes were cloned, and the enzymes were purified and characterized, conforming the proposed function.

Similar genes were found in the genomes of many bacteria and almost all eukaryotes [PMID 18591240].
